Iron-sulfur cluster biosynthesis in Anaerotruncus massiliensis (ex Liu et al. 2021)

Class: Cofactor biosynthesis. Proteins placed by automatic annotation (unreviewed entries).

Member: cysteine desulfurase (EC 2.8.1.7). Genes: nifS (D4A47_03445, A0A498D2Z2)
  (sulfur carrier)-H + L-cysteine = (sulfur carrier)-SH + L-alanine [RHEA:43892]
